MapMan bin: Amino acid metabolism > biosynthesis > aspartate family > aspartate-derived amino acids > methionine
Species: Chondrus crispus
Database: MapMan bin assignment (Mercator4 X4, Ensembl Plants 39)
Identifier: 4.1.2.2.6
Parent bin: Amino acid metabolism > biosynthesis > aspartate family > aspartate-derived amino acids
Child terms with annotated genes: Amino acid metabolism > biosynthesis > aspartate family > aspartate-derived amino acids > methionine > transsulfuration pathway (1); Amino acid metabolism > biosynthesis > aspartate family > aspartate-derived amino acids > methionine > L-homocysteine S-methyltransferase activities (2); Amino acid metabolism > biosynthesis > aspartate family > aspartate-derived amino acids > methionine > S-methylmethionine cycle (1)

Amino acid metabolism > biosynthesis > aspartate family > aspartate-derived amino acids > methionine > transsulfuration pathway (1):
CHC_T00008547001

Amino acid metabolism > biosynthesis > aspartate family > aspartate-derived amino acids > methionine > L-homocysteine S-methyltransferase activities (2):
CHC_T00009326001, CHC_T00005524001

Amino acid metabolism > biosynthesis > aspartate family > aspartate-derived amino acids > methionine > S-methylmethionine cycle (1):
CHC_T00005524001
